# Lipid metabolism > lipid degradation > phospholipase activities > phospholipase D activities > phospholipase D (PLD-delta)

Organism: Triticum turgidum
Source: MapMan bin assignment (PLAZA 5.0)

Genes assigned to this bin (3):
- TRITD5Bv1G242430
- TRITD5Bv1G122360
- TRITD5Bv1G177210

Identifier: 5.7.2.4.3
Parent bin: Lipid metabolism > lipid degradation > phospholipase activities > phospholipase D activities
